Target: DCDC2B
Organism: Homo sapiens
Evidence: text mining, prediction, high-throughput screens or automatic expansion of pathway diagrams; not curated as such by hand
Identifier: A2VCK2
Protein name: Doublecortin domain-containing protein 2B

Text-mined or predicted regulation:
1. Transcription factors without a cited paper, each regulates transcription of DCDC2B: STAT1 [PAZAR, DoRothEA confidence D]